Protein translocation > nucleus > nucleocytoplasmic transport > nuclear pore complex (NPC) > outer ring > scaffold nucleoporin (NUP107)
Cenchrus purpureus, MapMan bin assignment (PLAZA 5.0)

Identifier: 23.5.1.1.1.2
Parent bin: Protein translocation > nucleus > nucleocytoplasmic transport > nuclear pore complex (NPC) > outer ring

Genes assigned to this bin (2):
- GWHGAORA000908
- GWHGAORA043274
